EMBL GEMs Taylorella equigenitalis ATCC 35865: Alternate Carbon Metabolism
Organism: Taylorella equigenitalis ATCC 35865
27 reactions and 14 genes.
The model file names no subsystems; reactions are grouped by the subsystem or pathway that their identifiers have in BiGG, VMH, KEGG or MetaCyc, so a group may be only a fragment of its pathway.

reaction | equation | compartment | EC | gene rule | PMID
A5PISO: Arabinose-5-phosphate isomerase | D-Ribulose 5-phosphate <-> D-Arabinose 5-phosphate | cytosol | 5.3.1.13 | EL142_RS01140 [WP_014840113_1] | -
ACCOAL: Acetate-CoA ligase (ADP-forming) | ATP + Coenzyme A + Propionate (n-C3:0) -> ADP + Phosphate + Propanoyl-CoA | cytosol | 6.2.1.13 | - | -
MCITS: 2-methylcitrate synthase | H2O + Oxaloacetate + Propanoyl-CoA -> 2-Methylcitrate + Coenzyme A + H+ | cytosol | 2.3.3.5 | - | -
MCITD: 2-methylcitrate dehydratase | 2-Methylcitrate -> Cis-2-Methylaconitate + H2O | cytosol | 4.2.1.79 | - | -
MICITDr: 2-methylisocitrate dehydratase | Cis-2-Methylaconitate + H2O <-> Methylisocitrate | cytosol | 4.2.1.99 | acnB [WP_013522371_1] | -
MCITL2: Methylisocitrate lyase | Methylisocitrate <-> Pyruvate + Succinate | cytosol | 4.1.3.30 | - | -
ACM6PH: N-acetylmuramate 6-phosphate hydrolase | N-acetylmuramate 6-phosphate + H2O -> N-Acetyl-D-glucosamine 6-phosphate + D-Lactate | cytosol | 4.2.1.126 | - | -
AMANAPEr: N-acetylmannosamine 6-phosphate epimerase | N-Acetyl-D-mannosamine 6-phosphate <-> N-Acetyl-D-glucosamine 6-phosphate | cytosol | 5.1.3.9 | - | -
ALCD1: Alcohol dehydrogenase (methanol) | Methanol + Nicotinamide adenine dinucleotide <-> Formaldehyde + H+ + Nicotinamide adenine dinucleotide - reduced | cytosol | 1.1.1.244 | WP_044954055.1 | -
AMANK: N-acetyl-D-mannosamine kinase | N-Acetyl-D-mannosamine + ATP -> N-Acetyl-D-mannosamine 6-phosphate + ADP + H+ | cytosol | 2.7.1.60 | hprK [WP_013522023_1] | -
ARABDI: L-fucose isomerase | D Arabinose <-> D-Ribulose | cytosol | 5.3.1.3 | mutS [WP_014840266_1] | -
ARGDr: Arginine deiminase | L-Arginine + H2O -> L-Citrulline + Ammonium | cytosol | 3.5.3.6 | - | -
CDGUNPD: 3,5-cyclic-nucleotide phosphodiesterase | H2O + Cyclic diguanosine monophosphate -> H+ + 5-Phosphoguanylyl(3->5)guanosine | cytosol | - | EL142_RS00250 [WP_013521875_1] or EL142_RS03760 [WP_014840350_1] | -
FAO4: Fatty acid oxidation (Butanoyl-CoA ) | Butanoyl-CoA + Flavin adenine dinucleotide oxidized + H2O + Nicotinamide adenine dinucleotide -> Acetoacetyl-CoA + Flavin adenine dinucleotide reduced + H+ + Nicotinamide adenine dinucleotide - reduced | cytosol | - | - | -
FORCT: Formyl-CoA Transferase | Formyl-CoA + Oxalate <-> Formate + Oxalyl-CoA | cytosol | 2.8.3.16 | EL142_RS07750 [WP_014840663_1] | -
G3PD2: Glycerol-3-phosphate dehydrogenase (NADP) | Glycerol 3-phosphate + Nicotinamide adenine dinucleotide phosphate <-> Dihydroxyacetone phosphate + H+ + Nicotinamide adenine dinucleotide phosphate - reduced | cytosol | 1.1.1.94 | EL142_RS00595 [WP_014840064_1] | -
ALKP: Alkaline phosphatase | Dihydroxyacetone phosphate + H2O -> Dihydroxyacetone + Phosphate | cytosol | 3.1.3.2 | EL142_RS07105 [WP_013521639_1] | -
GUR1PPpp: Glucuronate 1-phosphate phosphatase (periplasm) | D-Glucuronate 1-phosphate + H2O -> D-Glucuronate + Phosphate | periplasm | - | - | -
PGLYCP: Phosphoglycolate phosphatase | 2-Phosphoglycolate + H2O -> Glycolate + Phosphate | cytosol | 3.1.3.18 | EL142_RS02305 [WP_014840225_1] | -
GLYCTO3: Glycolate oxidase | Glycolate + Menaquinone 8 -> Glyoxylate + Menaquinol 8 | cytosol | - | - | -
GLYCTO4: Glycolate oxidase | 2-Demethylmenaquinone 8 + Glycolate -> 2-Demethylmenaquinol 8 + Glyoxylate | cytosol | - | - | -
PMANM: Phosphomannomutase | D-Mannose 1-phosphate <-> D-Mannose 6-phosphate | cytosol | 5.4.2.8 | EL142_RS01570 [WP_014840157_1] | -
PPM2: Phosphopentomutase 2 (deoxyribose) | 2-Deoxy-D-ribose 1-phosphate <-> 2-Deoxy-D-ribose 5-phosphate | cytosol | 5.4.2.7 | - | -
DRPA: Deoxyribose-phosphate aldolase | 2-Deoxy-D-ribose 5-phosphate -> Acetaldehyde + Glyceraldehyde 3-phosphate | cytosol | 4.1.2.4 | - | -
ALDD2x: Aldehyde dehydrogenase (acetaldehyde, NAD) | Acetaldehyde + H2O + Nicotinamide adenine dinucleotide -> Acetate + 2 H+ + Nicotinamide adenine dinucleotide - reduced | cytosol | 1.2.1.5 | amaB [WP_013521213_1] | -
TAUDO: Taurine dioxygenase | 2-Oxoglutarate + O2 + Taurine -> Aminoacetaldehyde + CO2 + H+ + Sulfite + Succinate | cytosol | 1.14.11.17 | - | -
UDPG4E: UDPglucose 4-epimerase | UDPglucose <-> UDPgalactose | cytosol | 5.1.3.2 | EL142_RS01970 [WP_014840197_1] | -